XMP biosynthesis via de novo pathway in Probosciger aterrimus

Class: Purine metabolism. Proteins placed by automatic annotation (unreviewed entries).

Sub-pathway: XMP from IMP
Step 1 of 1: IMP dehydrogenase (EC 1.1.1.205). Genes: Impdh2 (PROATE_R13330, A0A7K5FQD4)
  IMP + NAD(+) + H2O = XMP + NADH + H(+) [RHEA:11708]
